Flavonoid biosynthesis - Glycine max (soybean)
KEGG pathway gmx00941
Organism: Glycine max (soybean) (Eukaryotes > Plants > Eudicots > Pea family)
Projected from a reference pathway through KEGG orthologs, so not all of it need apply to this organism.
Class: Metabolism > Biosynthesis of other secondary metabolites

Flavonoids are a major class of plant secondary metabolites that serves a multitude of functions including pigments and antioxidant activity. Flavonoids are synthesized from phenylpropanoid derivatives by condensation with malonyl-CoA. For example, condensation of p-coumaroyl-CoA (C6-C3) with three malonyl-CoA (C3) molecules results in naringenin chalcone with a diphenylpropane (C6-C3-C6) unit, which is converted to naringenin with the flavone (2-phenylchromen-4-one) backbone by conjugate ring closure. These and further modifications yield a variety of structural forms including chalcones, flavanones, dihyroflavonols, and flavans, anthocyanins, flavones and flavonols, and isoflavonoids.

Flavonoid biosynthesis, naringenin => pelargonidin (module M00138, complete in this genome):
1. Naringenin => Dihydrokaempferol. Naringenin + 2-Oxoglutarate + Oxygen <=> Dihydrokaempferol + Succinate + CO2 (R02444, EC 1.14.11.9). Catalysed by naringenin 3-dioxygenase: 100780057, 100799462, 100815441, 100818312, F3H (732548).
2. Dihydrokaempferol => cis-3,4-Leucopelargonidin. cis-3,4-Leucopelargonidin + NADP+ <=> Dihydrokaempferol + NADPH + H+ (R03123, EC 1.1.1.219). Catalysed by bifunctional dihydroflavonol 4-reductase/flavanone 4-reductase: 100778253, DFR1 (548087), DFR2 (732626).
3. cis-3,4-Leucopelargonidin => Pelargonidin. cis-3,4-Leucopelargonidin + 2-Oxoglutarate + Oxygen <=> Pelargonidin + Succinate + CO2 + 2 H2O (R04276, EC 1.14.20.4). Catalysed by anthocyanidin synthase: ANS3 (100801148), ANS2 (547615).

Flavanone biosynthesis, p-coumaroyl-CoA => liquiritigenin (module M00940, complete in this genome):
1. p-Coumaroyl-CoA => Isoliquiritigenin. p-Coumaroyl-CoA + 3 Malonyl-CoA + NADPH + H+ <=> Isoliquiritigenin + 4 CoA + 3 CO2 + NADP+ + H2O (R06568, EC 2.3.1.170). Catalysed by chalcone synthase: CHS8 (100170701), CHS13 (100775264), CHS4A (100779649), CHS7 (100782897), CHS11 (100785554), CHS10 (100788048), CHS3C (100789075), CHS9 (100790997), CHS3 (100791524), CHS4B (100792581), CHS6 (100809433), 102663074, CHS3B (106794283), CHS5 (106799718), CHS2 (114827817), 121175284, 121175285, CHS1 (732575); chalcone reductase: 100788544, CHR4 (100790074), CHR6 (100800931), CHR5 (100820161), CHR1 (547911).
2. Isoliquiritigenin <=> Liquiritigenin (R06556, EC 5.5.1.6). Catalysed by chalcone isomerase: CHI1B2 (100037455), CHI1A (547602), CHI1B1 (732545), CHI2-A (732546), CHI4A (732547), CHI4B (778027).

Further reactions:
  Naringenin => Eriodictyol. Naringenin + [Reduced NADPH---hemoprotein reductase] + Oxygen <=> Eriodictyol + [Oxidized NADPH---hemoprotein reductase] + H2O (R02442, EC 1.14.14.81, 1.14.14.82). Catalysed by flavonoid 3'-monooxygenase: 100777999, 100778531, 100779588, 100807293, SF3'H1 (547475); flavonoid 3',5'-hydroxylase: W1 (547705).
  Luteolin => Tricetin. Luteolin + [Reduced NADPH---hemoprotein reductase] + Oxygen <=> Tricetin + [Oxidized NADPH---hemoprotein reductase] + H2O (R10260, EC 1.14.14.81). Catalysed by flavonoid 3',5'-hydroxylase: W1.
  Eriodictyol => Taxifolin. Eriodictyol + 2-Oxoglutarate + Oxygen <=> Taxifolin + Succinate + CO2 (R03640, EC 1.14.11.9). Catalysed by naringenin 3-dioxygenase: 100780057, 100799462, 100815441, 100818312, F3H.
  Taxifolin => Quercetin. Taxifolin + 2-Oxoglutarate + Oxygen <=> Quercetin + Succinate + CO2 + H2O (R02160, EC 1.14.20.6). Catalysed by flavonol synthase: 100810937, 100816829, FLS1 (778157).
  Quercetin => Myricetin. Quercetin + [Reduced NADPH---hemoprotein reductase] + Oxygen <=> Myricetin + [Oxidized NADPH---hemoprotein reductase] + H2O (R10258, EC 1.14.14.81). Catalysed by flavonoid 3',5'-hydroxylase: W1.
  Taxifolin => Leucocyanidin. Leucocyanidin + NADP+ <=> Taxifolin + NADPH + H+ (R03636, EC 1.1.1.219). Catalysed by bifunctional dihydroflavonol 4-reductase/flavanone 4-reductase: 100778253, DFR1, DFR2.
  Leucocyanidin => Cyanidin. Cyanidin + Succinate + CO2 + 2 H2O <=> Leucocyanidin + 2-Oxoglutarate + Oxygen + H+ (R05036, EC 1.14.20.4). Catalysed by anthocyanidin synthase: ANS3, ANS2.
  Cyanidin => (-)-Epicatechin. (-)-Epicatechin + 2 NADP+ <=> Cyanidin + 2 NADPH + H+ (R06542, EC 1.3.1.77). Catalysed by anthocyanidin reductase: ANR1 (100805127), ANR2 (100817081).
  Leucocyanidin => Taxifolin. Leucocyanidin + 2-Oxoglutarate + Oxygen <=> Taxifolin + Succinate + CO2 + H2O (R05723, EC 1.14.20.4). Catalysed by anthocyanidin synthase: ANS3, ANS2.
  Taxifolin => Dihydromyricetin. Taxifolin + [Reduced NADPH---hemoprotein reductase] + Oxygen <=> Dihydromyricetin + [Oxidized NADPH---hemoprotein reductase] + H2O (R03639, EC 1.14.14.81). Catalysed by flavonoid 3',5'-hydroxylase: W1.
  Dihydromyricetin => Leucodelphinidin. Leucodelphinidin + NADP+ <=> Dihydromyricetin + NADPH + H+ (R05038, EC 1.1.1.219). Catalysed by bifunctional dihydroflavonol 4-reductase/flavanone 4-reductase: 100778253, DFR1, DFR2.
  Leucodelphinidin => Delphinidin. Delphinidin + Succinate + CO2 + 2 H2O <=> Leucodelphinidin + 2-Oxoglutarate + Oxygen + H+ (R05037, EC 1.14.20.4). Catalysed by anthocyanidin synthase: ANS3, ANS2.
  Delphinidin => (-)-Epigallocatechin. (-)-Epigallocatechin + 2 NADP+ <=> Delphinidin + 2 NADPH + H+ (R06543, EC 1.3.1.77). Catalysed by anthocyanidin reductase: ANR1, ANR2.
  Leucodelphinidin => (+)-Gallocatechin. Leucodelphinidin + NADPH + H+ <=> (+)-Gallocatechin + NADP+ + H2O (R06533, EC 1.17.1.3). Catalysed by leucoanthocyanidin reductase: LAR1 (100786879), 100795100.
  Dihydromyricetin => Myricetin. Dihydromyricetin + 2-Oxoglutarate + Oxygen <=> Myricetin + Succinate + CO2 + H2O (R06539, EC 1.14.20.6). Catalysed by flavonol synthase: 100810937, 100816829, FLS1.
  Leucocyanidin => (+)-Catechin. Leucocyanidin + NADPH + H+ <=> (+)-Catechin + NADP+ + H2O (R06532, EC 1.17.1.3). Catalysed by leucoanthocyanidin reductase: LAR1, 100795100.
  Eriodictyol => Luteoforol. Luteoforol + NADP+ <=> Eriodictyol + NADPH + H+ (R04901, EC 1.1.1.234). Catalysed by bifunctional dihydroflavonol 4-reductase/flavanone 4-reductase: 100778253, DFR1, DFR2.
  Eriodictyol => Pentahydroxyflavanone. Eriodictyol + [Reduced NADPH---hemoprotein reductase] + Oxygen <=> Pentahydroxyflavanone + [Oxidized NADPH---hemoprotein reductase] + H2O (R04902, EC 1.14.14.81). Catalysed by flavonoid 3',5'-hydroxylase: W1.
  Pentahydroxyflavanone => Dihydromyricetin. Pentahydroxyflavanone + 2-Oxoglutarate + Oxygen <=> Dihydromyricetin + Succinate + CO2 (R05039, EC 1.14.11.9). Catalysed by naringenin 3-dioxygenase: 100780057, 100799462, 100815441, 100818312, F3H.
  Eriodictyol => Luteolin. Eriodictyol + [Reduced NADPH---hemoprotein reductase] + Oxygen <=> Luteolin + [Oxidized NADPH---hemoprotein reductase] + 2 H2O (R12279, EC 1.14.19.76). Catalysed by flavone synthase II: FNSII-1 (100783503), FNSII-2 (100784036).
  Apigenin => Luteolin. Apigenin + [Reduced NADPH---hemoprotein reductase] + Oxygen <=> Luteolin + [Oxidized NADPH---hemoprotein reductase] + H2O (R06537, EC 1.14.14.81, 1.14.14.82). Catalysed by flavonoid 3'-monooxygenase: 100777999, 100778531, 100779588, 100807293, SF3'H1; flavonoid 3',5'-hydroxylase: W1.
  Naringenin => Apiforol. Naringenin + NADPH + H+ <=> Apiforol + NADP+ (R06610, EC 1.1.1.234). Catalysed by bifunctional dihydroflavonol 4-reductase/flavanone 4-reductase: 100778253, DFR1, DFR2.
  Naringenin => Isosakuranetin. Naringenin + S-Adenosyl-L-methionine <=> Isosakuranetin + S-Adenosyl-L-homocysteine (R12213, EC 2.1.1.231). Catalysed by flavonoid 4'-O-methyltransferase: SOMT-2 (100776621).
  Naringenin => Apigenin. Naringenin + [Reduced NADPH---hemoprotein reductase] + Oxygen <=> Apigenin + [Oxidized NADPH---hemoprotein reductase] + 2 H2O (R12278, EC 1.14.19.76). Catalysed by flavone synthase II: FNSII-1, FNSII-2.
  Dihydrokaempferol => Taxifolin. Dihydrokaempferol + [Reduced NADPH---hemoprotein reductase] + Oxygen <=> Taxifolin + [Oxidized NADPH---hemoprotein reductase] + H2O (R03124, EC 1.14.14.81, 1.14.14.82). Catalysed by flavonoid 3'-monooxygenase: 100777999, 100778531, 100779588, 100807293, SF3'H1; flavonoid 3',5'-hydroxylase: W1.
  Dihydrokaempferol => Kaempferol. Dihydrokaempferol + 2-Oxoglutarate + Oxygen <=> Kaempferol + Succinate + CO2 + H2O (R03126, EC 1.14.20.6). Catalysed by flavonol synthase: 100810937, 100816829, FLS1.
  Kaempferol => Quercetin. Kaempferol + [Reduced NADPH---hemoprotein reductase] + Oxygen <=> Quercetin + [Oxidized NADPH---hemoprotein reductase] + H2O (R06538, EC 1.14.14.81, 1.14.14.82). Catalysed by flavonoid 3'-monooxygenase: 100777999, 100778531, 100779588, 100807293, SF3'H1; flavonoid 3',5'-hydroxylase: W1.
  cis-3,4-Leucopelargonidin => Dihydrokaempferol. cis-3,4-Leucopelargonidin + 2-Oxoglutarate + Oxygen <=> Dihydrokaempferol + Succinate + CO2 + H2O (R06540, EC 1.14.20.4). Catalysed by anthocyanidin synthase: ANS3, ANS2.
  cis-3,4-Leucopelargonidin => Afzelechin. cis-3,4-Leucopelargonidin + NADPH + H+ <=> Afzelechin + NADP+ + H2O (R06615, EC 1.17.1.3). Catalysed by leucoanthocyanidin reductase: LAR1, 100795100.
  Pelargonidin => (-)-Epiafzelechin. (-)-Epiafzelechin + 2 NADP+ <=> Pelargonidin + 2 NADPH + H+ (R06541, EC 1.3.1.77). Catalysed by anthocyanidin reductase: ANR1, ANR2.
  p-Coumaroyl-CoA => Naringenin chalcone. p-Coumaroyl-CoA + 3 Malonyl-CoA <=> Naringenin chalcone + 4 CoA + 3 CO2 (R01613, EC 2.3.1.74). Catalysed by chalcone synthase: CHS8, CHS13, CHS4A, CHS7, CHS11, CHS10, CHS3C, CHS9, CHS3, CHS4B, CHS6, 102663074, CHS3B, CHS5, CHS2, 121175284, 121175285, CHS1.
  Naringenin chalcone => Naringenin. Naringenin <=> Naringenin chalcone (R02446, EC 5.5.1.6). Catalysed by chalcone isomerase: CHI1B2, CHI1A, CHI1B1, CHI2-A, CHI4A, CHI4B.
  p-Coumaroyl-CoA => 4-Coumaroylshikimate. p-Coumaroyl-CoA + Shikimate <=> CoA + 4-Coumaroylshikimate (R02416, EC 2.3.1.133). Catalysed by shikimate O-hydroxycinnamoyltransferase: 100305576, 100499712, 100775549, 100777007, 100777157, 100777532, 100777680, 100778266, 100778626, 100779280, 100779652, 100779814, 100780971, 100787038, 100788434, 100789491, 100792323, 100801695, 100801923, 100802808, 100802888, 100803418, 100804886, 100805510, 100805962, 100806561, 100814459, 100819383, 100820075, 102663900, 102668997, 102670206.
  4-Coumaroylshikimate => 5-O-Caffeoylshikimic acid. 4-Coumaroylshikimate + [Reduced NADPH---hemoprotein reductase] + Oxygen <=> 5-O-Caffeoylshikimic acid + [Oxidized NADPH---hemoprotein reductase] + H2O (R06582, EC 1.14.14.96). Catalysed by 5-O-(4-coumaroyl)-D-quinate 3'-monooxygenase: 100811080, CYP98A2 (606506).
  5-O-Caffeoylshikimic acid => Caffeoyl-CoA. 5-O-Caffeoylshikimic acid + CoA <=> Caffeoyl-CoA + Shikimate (R07433, EC 2.3.1.133). Catalysed by shikimate O-hydroxycinnamoyltransferase: 100305576, 100499712, 100775549, 100777007, 100777157, 100777532, 100777680, 100778266, 100778626, 100779280, 100779652, 100779814, 100780971, 100787038, 100788434, 100789491, 100792323, 100801695, 100801923, 100802808, 100802888, 100803418, 100804886, 100805510, 100805962, 100806561, 100814459, 100819383, 100820075, 102663900, 102668997, 102670206.
  Caffeoyl-CoA => Feruloyl-CoA. S-Adenosyl-L-methionine + Caffeoyl-CoA <=> S-Adenosyl-L-homocysteine + Feruloyl-CoA (R01942, EC 2.1.1.104). Catalysed by caffeoyl-CoA O-methyltransferase: SOMT-9 (100305498), 100500657, 100779260, 100780516, OMT5 (100792717), 100795229, 100795858, 100799303, 100800911, 100811247, 100813350.
  Feruloyl-CoA => Homoeriodictyol chalcone. Feruloyl-CoA + 3 Malonyl-CoA <=> Homoeriodictyol chalcone + 4 CoA + 3 CO2 (R07989, EC 2.3.1.74). Catalysed by chalcone synthase: CHS8, CHS13, CHS4A, CHS7, CHS11, CHS10, CHS3C, CHS9, CHS3, CHS4B, CHS6, 102663074, CHS3B, CHS5, CHS2, 121175284, 121175285, CHS1.
  Caffeoyl-CoA => Eriodictyol chalcone. Caffeoyl-CoA + 3 Malonyl-CoA <=> Eriodictyol chalcone + 4 CoA + 3 CO2 (R07988, EC 2.3.1.74). Catalysed by chalcone synthase: CHS8, CHS13, CHS4A, CHS7, CHS11, CHS10, CHS3C, CHS9, CHS3, CHS4B, CHS6, 102663074, CHS3B, CHS5, CHS2, 121175284, 121175285, CHS1.
  p-Coumaroyl-CoA => p-Coumaroyl quinic acid. p-Coumaroyl-CoA + Quinate <=> CoA + p-Coumaroyl quinic acid (R07432, EC 2.3.1.133). Catalysed by shikimate O-hydroxycinnamoyltransferase: 100305576, 100499712, 100775549, 100777007, 100777157, 100777532, 100777680, 100778266, 100778626, 100779280, 100779652, 100779814, 100780971, 100787038, 100788434, 100789491, 100792323, 100801695, 100801923, 100802808, 100802888, 100803418, 100804886, 100805510, 100805962, 100806561, 100814459, 100819383, 100820075, 102663900, 102668997, 102670206.
  p-Coumaroyl quinic acid => Chlorogenate. p-Coumaroyl quinic acid + [Reduced NADPH---hemoprotein reductase] + Oxygen <=> Chlorogenate + [Oxidized NADPH---hemoprotein reductase] + H2O (R04342, EC 1.14.14.96). Catalysed by 5-O-(4-coumaroyl)-D-quinate 3'-monooxygenase: 100811080, CYP98A2.
  Chlorogenate => Caffeoyl-CoA. Caffeoyl-CoA + Quinate <=> CoA + Chlorogenate (R01945, EC 2.3.1.133). Catalysed by shikimate O-hydroxycinnamoyltransferase: 100305576, 100499712, 100775549, 100777007, 100777157, 100777532, 100777680, 100778266, 100778626, 100779280, 100779652, 100779814, 100780971, 100787038, 100788434, 100789491, 100792323, 100801695, 100801923, 100802808, 100802888, 100803418, 100804886, 100805510, 100805962, 100806561, 100814459, 100819383, 100820075, 102663900, 102668997, 102670206.
  Dihydro-4-coumaroyl-CoA => Phloretin. Dihydro-4-coumaroyl-CoA + 3 Malonyl-CoA <=> Phloretin + 4 CoA + 3 CO2 (R12117, EC 2.3.1.74). Catalysed by chalcone synthase: CHS8, CHS13, CHS4A, CHS7, CHS11, CHS10, CHS3C, CHS9, CHS3, CHS4B, CHS6, 102663074, CHS3B, CHS5, CHS2, 121175284, 121175285, CHS1.
  Phloretin => Phlorizin. UDP-glucose + Phloretin <=> UDP + Phlorizin (R12088, EC 2.4.1.357). Catalysed by phlorizin synthase: IF7GT6 (100787088).
  Butein <=> Butin (R07995, EC 5.5.1.6). Catalysed by chalcone isomerase: CHI1B2, CHI1A, CHI1B1, CHI2-A, CHI4A, CHI4B.
  Butin => Fustin. Butin + 2-Oxoglutarate + Oxygen <=> Fustin + Succinate + CO2 (R07997, EC 1.14.11.9). Catalysed by naringenin 3-dioxygenase: 100780057, 100799462, 100815441, 100818312, F3H.
  Fustin => Fisetinidol-4beta-ol. Fisetinidol-4beta-ol + NADP+ <=> Fustin + NADPH + H+ (R07999, EC 1.1.1.219). Catalysed by bifunctional dihydroflavonol 4-reductase/flavanone 4-reductase: 100778253, DFR1, DFR2.
  Liquiritigenin => Garbanzol. Liquiritigenin + 2-Oxoglutarate + Oxygen <=> Garbanzol + Succinate + CO2 (R07996, EC 1.14.11.9). Catalysed by naringenin 3-dioxygenase: 100780057, 100799462, 100815441, 100818312, F3H.
  Garbanzol => 5-Deoxyleucopelargonidin. 5-Deoxyleucopelargonidin + NADP+ <=> Garbanzol + NADPH + H+ (R07998, EC 1.1.1.219). Catalysed by bifunctional dihydroflavonol 4-reductase/flavanone 4-reductase: 100778253, DFR1, DFR2.
  Garbanzol => Fustin. Garbanzol + [Reduced NADPH---hemoprotein reductase] + Oxygen <=> Fustin + [Oxidized NADPH---hemoprotein reductase] + H2O (R08032, EC 1.14.14.82). Catalysed by flavonoid 3'-monooxygenase: 100777999, 100778531, 100779588, 100807293, SF3'H1.
  Liquiritigenin => Butin. Liquiritigenin + [Reduced NADPH---hemoprotein reductase] + Oxygen <=> Butin + [Oxidized NADPH---hemoprotein reductase] + H2O (R08002, EC 1.14.14.82). Catalysed by flavonoid 3'-monooxygenase: 100777999, 100778531, 100779588, 100807293, SF3'H1.
  Liquiritigenin => 7,4'-Dihydroxyflavone. Liquiritigenin + [Reduced NADPH---hemoprotein reductase] + Oxygen <=> 7,4'-Dihydroxyflavone + [Oxidized NADPH---hemoprotein reductase] + 2 H2O (R12277, EC 1.14.19.76). Catalysed by flavone synthase II: FNSII-1, FNSII-2.
  Cinnamoyl-CoA => Pinocembrin chalcone. Cinnamoyl-CoA + 3 Malonyl-CoA <=> Pinocembrin chalcone + 4 CoA + 3 CO2 (R07987, EC 2.3.1.74). Catalysed by chalcone synthase: CHS8, CHS13, CHS4A, CHS7, CHS11, CHS10, CHS3C, CHS9, CHS3, CHS4B, CHS6, 102663074, CHS3B, CHS5, CHS2, 121175284, 121175285, CHS1.
  Pinocembrin chalcone <=> Pinocembrin (R07990, EC 5.5.1.6). Catalysed by chalcone isomerase: CHI1B2, CHI1A, CHI1B1, CHI2-A, CHI4A, CHI4B.
  Pinocembrin => Pinobanksin. Pinocembrin + 2-Oxoglutarate + Oxygen <=> Pinobanksin + Succinate + CO2 (R07993, EC 1.14.11.9). Catalysed by naringenin 3-dioxygenase: 100780057, 100799462, 100815441, 100818312, F3H.
  Pinobanksin => Galangin. Pinobanksin + 2-Oxoglutarate + Oxygen <=> Galangin + Succinate + CO2 + H2O (R08082, EC 1.14.20.6). Catalysed by flavonol synthase: 100810937, 100816829, FLS1.
  Cinnamoyl-CoA => p-Coumaroyl-CoA. Cinnamoyl-CoA + [Reduced NADPH---hemoprotein reductase] + Oxygen <=> p-Coumaroyl-CoA + [Oxidized NADPH---hemoprotein reductase] + H2O (R08815, EC 1.14.14.91). Catalysed by trans-cinnamate 4-monooxygenase: C4H (100499623), C4H1 (100812188), 100818985.

Modules complete in this genome:
  Flavanone biosynthesis, phenylalanine => naringenin (M00137)
  Flavonoid biosynthesis, naringenin => pelargonidin (M00138)
  Flavanone biosynthesis, p-coumaroyl-CoA => liquiritigenin (M00940)
